Pathway: Spinocerebellar ataxia - Ochotona curzoniae (black-lipped pika)
KEGG pathway ocz05017
Organism: Ochotona curzoniae (black-lipped pika) (Eukaryotes > Animals > Mammals > Lagomorpha)
Derived from the reference map by orthology, which does not show that the pathway is active here.
Class: Human Diseases > Neurodegenerative disease

[Interactions and regulation (reference wiring, genes placed by orthology)]
L-Glutamate activates GRIA1/GRIA2/GRIA3.
GNAQ activates PLCB2 group (PLCB2, PLCB3, PLCB1, PLCB4).
PLCB2 group activates Diacylglycerol and D-myo-Inositol 1,4,5-trisphosphate.
D-myo-Inositol 1,4,5-trisphosphate activates ITPR1/ITPR2.
Diacylglycerol activates PRKCA/PRKCB/PRKCG.
PRKCA/PRKCB/PRKCG has lost its interaction with TRPC3.
Calcium cation activates RYR1/121166876 [RYR1].
ATXN2L/ATXN2/ATXN3 activates ITPR1/ITPR2.
PDYN activates GRIN1 group (GRIN1, GRIN2A, GRIN2C, GRIN2D, GRIN3A, GRIN3B).
PRKCA/PRKCB/PRKCG inhibits TRPC3.
ATXN3 indirectly inhibits the complex of PSMA6 group (PSMA6, PSMA2, PSMA8, PSMA7, PSMA5, PSMA1, PSMA3, PSMB6, PSMB7, PSMB3, PSMB2, PSMB5, PSMB1, PSMB4, 121155602 [PSMA6], 121166869 [PSMA4]) + PSMC2 group (PSMC2, PSMC1, PSMC4, PSMC6, PSMC3, PSMD2, PSMD1, PSMD3, PSMD12, PSMD11, PSMD6, PSMD7, PSMD13, PSMD4, PSMD14, SEM1, 121166979 [PSMC2], 121147316 [SHFM1], 121147347 [SHFM1], 121170708 [SHFM1]).
The complex of ERN1 + TRAF2 activates MAP3K5.
MAP3K5 activates MAPK9/MAPK10/MAPK8.
ATXN1/ATXN1L inhibits KAT5.
The complex of KAT5 + RORA has lost its interaction with ITPR1, ATP2A1/ATP2A2/ATP2A3, TRPC3 and SLC1A6.
AMBRA1 activates BECN2/121166589 [BECN]/121169811 [BECN] by phosphorylation.
ATXN3 has lost its interaction with BECN2/121166589 [BECN]/121169811 [BECN].
PUM1/PUM2 has lost its interaction with ATXN1/ATXN1L.
MTOR inhibits ULK1/ULK2 by phosphorylation.
PIK3C3 activates 1-Phosphatidyl-1D-myo-inositol 3-phosphate.
1-Phosphatidyl-1D-myo-inositol 3-phosphate activates WIPI1/WIPI2.
ATG2A/ATG2B binds WIPI1/WIPI2.
TBPL1/TBP/TBPL2 has lost its interaction with XBP1 and MYOD1.
TBPL1/TBP/TBPL2 inhibits RBPJ/RBPJL, SP1, GTF2B and NFYA/121167150 [NFYA].
RELN/121166947 [RELN] activates VLDLR.
VLDLR binds DAB1.
DAB1 activates PIK3CD group (PIK3CD, PIK3CA, PIK3CB, PIK3R1, PIK3R2, 121154758 [PIK3R1_2_3]).
PIK3CD group activates AKT3/AKT1/AKT2.

[Genes]
PIK3C3 (121159655): (RefSeq) phosphatidylinositol 3-kinase catalytic subunit type 3 isoform X1 [K00914; EC 2.7.1.137]
PIK3CD (121161475): phosphatidylinositol 4,5-bisphosphate 3-kinase catalytic subunit delta isoform isoform X1 [K00922; EC 2.7.1.153]
PIK3CA (121171187): phosphatidylinositol 4,5-bisphosphate 3-kinase catalytic subunit alpha isoform isoform X1 [K00922; EC 2.7.1.153]
PIK3CB (121172364): phosphatidylinositol 4,5-bisphosphate 3-kinase catalytic subunit beta isoform [K00922; EC 2.7.1.153]
121154758: phosphatidylinositol 3-kinase regulatory subunit gamma isoform X1 [K02649]
PIK3R1 (121155633): phosphatidylinositol 3-kinase regulatory subunit alpha isoform X1 [K02649]
PIK3R2 (121163290): phosphatidylinositol 3-kinase regulatory subunit beta [K02649]
PRKCA (121162506): (RefSeq) protein kinase C alpha type isoform X1 [K02677; EC 2.7.11.13]
PSMA1 (121162206): (RefSeq) proteasome subunit alpha type-1 [K02725; EC 3.4.25.1]
PSMA2 (121145612): 20S proteasome subunit alpha 2 [K02726; EC 3.4.25.1]
PSMA3 (121149296): 20S proteasome subunit alpha 7 [K02727; EC 3.4.25.1]
121166869: proteasome subunit alpha type-4-like [K02728; EC 3.4.25.1]
PSMA5 (121168539): 20S proteasome subunit alpha 5 [K02729; EC 3.4.25.1]
PSMA6 (121148853): 20S proteasome subunit alpha 1 [K02730; EC 3.4.25.1]
121155602: 20S proteasome subunit alpha 1 [K02730; EC 3.4.25.1]
PSMA8 (121159539): (RefSeq) proteasome subunit alpha-type 8 isoform X1 [K02731; EC 3.4.25.1]
PSMA7 (121161692): (RefSeq) proteasome subunit alpha type-7 isoform X1 [K02731; EC 3.4.25.1]
PSMB1 (121146065): 20S proteasome subunit beta 6 [K02732; EC 3.4.25.1]
PSMB2 (121152234): 20S proteasome subunit beta 4 [K02734; EC 3.4.25.1]
PSMB3 (121170170): 20S proteasome subunit beta 3 [K02735; EC 3.4.25.1]
PSMB4 (121168610): 20S proteasome subunit beta 7 [K02736; EC 3.4.25.1]
PSMB5 (121149073): 20S proteasome subunit beta 5 [K02737; EC 3.4.25.1]
PSMB6 (121169700): 20S proteasome subunit beta 1 [K02738; EC 3.4.25.1]
PSMB7 (121145048): 20S proteasome subunit beta 2 [K02739; EC 3.4.25.1]
PSMD2 (121171139): 26S proteasome regulatory subunit N1 [K03028]
PSMD4 (121168823): 26S proteasome regulatory subunit N10 [K03029]
PSMD14 (121150622): 26S proteasome regulatory subunit N11 [K03030]
PSMD1 (121151092): 26S proteasome regulatory subunit N2 [K03032]
PSMD3 (121169888): 26S proteasome regulatory subunit N3 [K03033]
PSMD12 (121162503): 26S proteasome regulatory subunit N5 [K03035]
PSMD11 (121170422): 26S proteasome regulatory subunit N6 [K03036]
PSMD6 (121165827): 26S proteasome regulatory subunit N7 [K03037]
PSMD7 (121157950): 26S proteasome regulatory subunit N8 [K03038]
PSMD13 (121150008): 26S proteasome regulatory subunit N9 [K03039]
PSMC2 (121150382): 26S proteasome regulatory subunit T1 [K03061]
121166979: 26S proteasome regulatory subunit T1 [K03061]
PSMC1 (121152909): 26S proteasome regulatory subunit T2 [K03062]
PSMC4 (121153649): 26S proteasome regulatory subunit T3 [K03063]
PSMC6 (121148635): 26S proteasome regulatory subunit T4 [K03064]
PSMC3 (121156467): 26S proteasome regulatory subunit T5 [K03065]
TBPL1 (121146223): transcription initiation factor TFIID TATA-box-binding protein [K03120]
TBP (121146294): transcription initiation factor TFIID TATA-box-binding protein [K03120]
TBPL2 (121149071): transcription initiation factor TFIID TATA-box-binding protein [K03120]
GTF2B (121168315): transcription initiation factor TFIIB [K03124]
TRAF2 (121144517): (RefSeq) TNF receptor-associated factor 2 isoform X1 [K03173; EC 2.3.2.27]
CACNA1A (121163255): voltage-dependent calcium channel P/Q type alpha-1A [K04344]
MAP3K5 (121146116): mitogen-activated protein kinase kinase kinase 5 [K04426; EC 2.7.11.25]
MAPK9 (121145550): mitogen-activated protein kinase 8/9/10 (c-Jun N-terminal kinase) [K04440; EC 2.7.11.24]
MAPK10 (121147366): mitogen-activated protein kinase 8/9/10 (c-Jun N-terminal kinase) [K04440; EC 2.7.11.24]
MAPK8 (121149874): mitogen-activated protein kinase 8/9/10 (c-Jun N-terminal kinase) [K04440; EC 2.7.11.24]
AKT3 (121148020): RAC-gamma serine/threonine-protein kinase [K04456; EC 2.7.11.1]
AKT1 (121152823): RAC-alpha serine/threonine-protein kinase isoform X1 [K04456; EC 2.7.11.1]
AKT2 (121153647): RAC-beta serine/threonine-protein kinase isoform X1 [K04456; EC 2.7.11.1]
GNAQ (121162037): (RefSeq) guanine nucleotide-binding protein G(q) subunit alpha isoform X1 [K04634]
SP1 (121156029): transcription factor Sp1 [K04684]
KCNC3 (121155135): potassium voltage-gated channel Shaw-related subfamily C member 3 [K04889]
KCND3 (121168403): potassium voltage-gated channel Shal-related subfamily D member 3 [K04893]
ITPR1 (121166067): inositol 1,4,5-triphosphate receptor type 1 [K04958]
ITPR2 (121161141): inositol 1,4,5-triphosphate receptor type 2 [K04959]
RYR1 (121153676): (RefSeq) ryanodine receptor 1 isoform X1 [K04961]
121166876: ryanodine receptor 1-like isoform X1 [K04961]
TRPC3 (121146977): transient receptor potential cation channel subfamily C member 3 [K04966]
GRIA1 (121165249): glutamate receptor 1 [K05197]
GRIA2 (121150422): glutamate receptor 2 [K05198]
GRIA3 (121169330): glutamate receptor 3 [K05199]
GRIN1 (121172467): glutamate receptor ionotropic, NMDA 1 [K05208]
GRIN2A (121151677): glutamate receptor ionotropic, NMDA 2A [K05209]
GRIN2C (121162448): glutamate receptor ionotropic, NMDA 2C [K05211]
GRIN2D (121155110): glutamate receptor ionotropic, NMDA 2D [K05212]
GRIN3A (121144907): glutamate receptor ionotropic, NMDA 3A [K05213]
GRIN3B (121162987): glutamate receptor ionotropic, NMDA 3B [K05214]
SLC1A6 (121163144): solute carrier family 1 (high affinity glutamate/aspartate transporter), member 6 [K05617]
ATP2A1 (121151581): P-type Ca2+ transporter type 2A [K05853; EC 7.2.2.10]
ATP2A2 (121160885): P-type Ca2+ transporter type 2A [K05853; EC 7.2.2.10]
ATP2A3 (121170483): P-type Ca2+ transporter type 2A [K05853; EC 7.2.2.10]
PLCB2 (121148559): (RefSeq) 1-phosphatidylinositol 4,5-bisphosphate phosphodiesterase beta-2 isoform X1 [K05858; EC 3.1.4.11]
PLCB3 (121150217): (RefSeq) 1-phosphatidylinositol 4,5-bisphosphate phosphodiesterase beta-3 isoform X1 [K05858; EC 3.1.4.11]
PLCB1 (121157016): (RefSeq) 1-phosphatidylinositol 4,5-bisphosphate phosphodiesterase beta-1 isoform X1 [K05858; EC 3.1.4.11]
PLCB4 (121157174): (RefSeq) 1-phosphatidylinositol 4,5-bisphosphate phosphodiesterase beta-4 isoform X1 [K05858; EC 3.1.4.11]
VDAC1 (121150668): voltage-dependent anion channel protein 1 [K05862]
SLC25A4 (121146363): solute carrier family 25 (mitochondrial adenine nucleotide translocator), member 4/5/6/31 [K05863]
SLC25A31 (121147204): solute carrier family 25 (mitochondrial adenine nucleotide translocator), member 4/5/6/31 [K05863]
121148060: solute carrier family 25 (mitochondrial adenine nucleotide translocator), member 4/5/6/31 [K05863]
SLC25A5 (121169257): solute carrier family 25 (mitochondrial adenine nucleotide translocator), member 4/5/6/31 [K05863]
RBPJ (121146681): recombining binding protein suppressor of hairless [K06053]
RBPJL (121157201): recombining binding protein suppressor of hairless [K06053]
RELN (121150458): reelin [K06249; EC 3.4.21.-]
121166947: reelin [K06249; EC 3.4.21.-]
MTOR (121161492): serine/threonine-protein kinase mTOR [K07203; EC 2.7.11.1]
NFYA (121158558): nuclear transcription factor Y, alpha [K08064]
121167150: nuclear transcription factor Y, alpha [K08064]
ULK2 (121169646): (RefSeq) serine/threonine-protein kinase ULK2 [K08269; EC 2.7.11.1]
ATG13 (121156452): (RefSeq) autophagy-related protein 13 isoform X1 [K08331]
PIK3R4 (121144654): (RefSeq) phosphoinositide 3-kinase regulatory subunit 4 isoform X1 [K08333; EC 2.7.11.1]
BECN2 (121148219): (RefSeq) beclin-2 [K08334]
121166589: beclin-1 [K08334]
121169811: beclin-1 isoform X1 [K08334]
RORA (121148588): RAR-related orphan receptor alpha [K08532]
121145814: cytochrome c, somatic [K08738]
121147741: cytochrome c-like [K08738]
ERN1 (121162487): serine/threonine-protein kinase/endoribonuclease IRE1 [K08852; EC 2.7.11.1, 3.1.26.-]
AFG3L2 (121165856): AFG3 family protein [K08956; EC 3.4.24.-]
XBP1 (121171920): (RefSeq) LOW QUALITY PROTEIN: X-box-binding protein 1 [K09027]
MYOD1 (121161810): myogenic factor 3 [K09064]
PPIF (121153435): peptidyl-prolyl isomerase F (cyclophilin D) [K09565; EC 5.2.1.8]
SEM1 (121145726): (RefSeq) 26S proteasome complex subunit SEM1 isoform X1 [K10881]
121147316: LOW QUALITY PROTEIN: 26S proteasome complex subunit SEM1-like [K10881]
121147347: LOW QUALITY PROTEIN: 26S proteasome complex subunit SEM1-like [K10881]
121170708: LOW QUALITY PROTEIN: 26S proteasome complex subunit SEM1-like [K10881]
KAT5 (121150035): histone acetyltransferase HTATIP [K11304; EC 2.3.1.48]
ATXN3 (121152897): ataxin-3 [K11863; EC 3.4.22.-]
NOP56 (121157450): nucleolar protein 56 [K14564]
VDAC2 (121153428): voltage-dependent anion channel protein 2 [K15040]
VDAC3 (121165530): voltage-dependent anion channel protein 3 [K15041]
PDYN (121157142): proenkephalin B (prodynorphin) [K15840]
RB1CC1 (121151279): (RefSeq) RB1-inducible coiled-coil protein 1 isoform X1 [K17589]
TWNK (121164230): twinkle mtDNA helicase [K17680; EC 5.6.2.3]
ATG14 (121148737): (RefSeq) beclin 1-associated autophagy-related key regulator [K17889]
ATG2A (121150166): (RefSeq) autophagy-related protein 2 homolog A isoform X1 [K17906]
ATG2B (121152874): (RefSeq) autophagy-related protein 2 homolog B isoform X1 [K17906]
WIPI1 (121162515): (RefSeq) WD repeat domain phosphoinositide-interacting protein 1 isoform X1 [K17908]
WIPI2 (121162798): (RefSeq) WD repeat domain phosphoinositide-interacting protein 2 isoform X1 [K17908]
PUM1 (121152177): pumilio RNA-binding family [K17943]
PUM2 (121164705): pumilio RNA-binding family [K17943]
AMBRA1 (121156450): (RefSeq) activating molecule in BECN1-regulated autophagy protein 1 isoform X1 [K17985]
ATXN10 (121161137): ataxin-10 [K19323]
BEAN1 (121158035): protein BEAN1 [K19324]
PRKCB (121151603): classical protein kinase C beta type [K19662; EC 2.7.11.13]
PRKCG (121154931): classical protein kinase C gamma type [K19663; EC 2.7.11.13]
121155892: autophagy-related protein 101 isoform X1 [K19730]
ATG101 (121167234): (RefSeq) autophagy-related protein 101 [K19730]
VLDLR (121162080): (RefSeq) very low-density lipoprotein receptor isoform X1 [K20053]
DAB1 (121155351): (RefSeq) disabled homolog 1 isoform X1 [K20054]
CIC (121153614): capicua transcriptional repressor [K20225]
MCU (121153400): calcium uniporter protein, mitochondrial [K20858]
NRBF2 (121153349): (RefSeq) nuclear receptor-binding factor 2 isoform X1 [K21246]
ULK1 (121160944): (RefSeq) serine/threonine-protein kinase ULK1 isoform X1 [K21357; EC 2.7.11.1]
OMA1 (121155250): metalloendopeptidase OMA1, mitochondrial [K23010; EC 3.4.24.-]
ATXN1 (121147829): ataxin-1 [K23616]
ATXN1L (121157940): ataxin-1 [K23616]
ATXN2L (121151578): (RefSeq) ataxin-2-like protein isoform X1 [K23625]
ATXN2 (121160871): (RefSeq) ataxin-2 isoform X1 [K23625]
FGF14 (121163592): fibroblast growth factor 14 [K23920]
SPTBN2 (121150125): spectrin beta, non-erythrocytic 2 [K23932]
